8030 (GEMsforTrophicLevels): Transport reactions (part 3 of 22)
Organism: Salmo salar
3911 reactions and 1234 genes.

reaction | equation | compartment | EC | gene rule | PMID
HMR_6291 | H+ [cytosol] + isocitrate [cytosol] + malate [mitochondria] → H+ [mitochondria] + isocitrate [mitochondria] + malate [cytosol] | several | - | LOC106585061 or ENSSSAG00000080531 | 14598172
r2375: Mitochondrial Carrier (Mc) Tcdb:2.A.29.7.2 | isocitrate [mitochondria] + succinate [cytosol] ⇌ isocitrate [cytosol] + succinate [mitochondria] | several | - | LOC106585061 or ENSSSAG00000080531 | 14598172, 16919238, 17173541, 18406340, 8132483
HMR_6986 | isocitrate [cytosol] ⇌ isocitrate [peroxisome] | several | - | - | -
r2376: Mitochondrial Carrier (Mc) Tcdb:2.A.29.7.2 | isocitrate [mitochondria] + oxalate [cytosol] ⇌ isocitrate [cytosol] + oxalate [mitochondria] | several | - | LOC106585061 or ENSSSAG00000080531 | 14598172, 16919238, 17173541, 18406340, 8132483
ICITtr: Transport of Isocitrate | isocitrate [extracellular] ⇌ isocitrate [cytosol] | several | - | - | -
MAL_Ltx: Transport Reaction for Malate | malate [peroxisome] ⇌ malate [cytosol] | several | - | - | 17173541
MAL_Lte: Transport of L-Malate | malate [extracellular] ⇌ malate [cytosol] | several | - | - | -
HMR_3949 | malate [mitochondria] + OAA [cytosol] → malate [cytosol] + OAA [mitochondria] | several | - | - | -
HMR_6987 | succinate [cytosol] ⇌ succinate [peroxisome] | several | - | - | -
HMR_6531 | 2 chloride [extracellular] + oxalate [cytosol] → 2 chloride [cytosol] + oxalate [extracellular] | several | - | LOC106600630 or slc26a6.1 or slc26a6l2 or slc26a6.2 or slc26a6l1 | -
HMR_7902 | 2 HCO3- [cytosol] + oxalate [extracellular] → 2 HCO3- [extracellular] + oxalate [cytosol] | several | - | slc26a2 or ENSSSAG00000005360 or ENSSSAG00000010169 or ENSSSAG00000042753 or ENSSSAG00000075145 or ENSSSAG00000078220 | -
PEPtr: Transport of Phosphoenolpyruvate | HCO3- [extracellular] + PEP [cytosol] ⇌ HCO3- [cytosol] + PEP [extracellular] | several | 1.5.1.2 | - | -
HMR_1914 | HCO3- [cytosol] + sulfate [extracellular] → HCO3- [extracellular] + sulfate [cytosol] | several | - | ENSSSAG00000000912 or slc26a2 or ENSSSAG00000005360 or slc26a11 or ENSSSAG00000010169 or ENSSSAG00000042753 or ENSSSAG00000065062 or ENSSSAG00000074870 or ENSSSAG00000075145 or ENSSSAG00000078220 | 12759755
C04483t2: Transport of Deoxycholate, Antiport with Bicarbonate | 3alpha,12alpha-dihydroxy-5beta-cholanate [cytosol] + HCO3- [extracellular] ⇌ HCO3- [cytosol] + 3alpha,12alpha-dihydroxy-5beta-cholanate [extracellular] | several | - | - | 9334206
HMR_4946 | 2 HCO3- [cytosol] + sulfate [extracellular] → 2 HCO3- [extracellular] + sulfate [cytosol] | several | - | ENSSSAG00000000912 or slc26a2 or ENSSSAG00000005360 or slc26a11 or ENSSSAG00000010169 or ENSSSAG00000042753 or ENSSSAG00000065062 or ENSSSAG00000074870 or ENSSSAG00000075145 or ENSSSAG00000078220 | 12759755
C05463t2: Transport of Taurodeoxycholate, Antiport with Bicarbonate | HCO3- [extracellular] + taurodeoxycholate [cytosol] ⇌ HCO3- [cytosol] + taurodeoxycholate [extracellular] | several | - | - | 9334206
HMR_5432 | HCO3- [cytosol] + Na+ [cytosol] → HCO3- [extracellular] + Na+ [extracellular] | several | - | ENSSSAG00000007873 or LOC106570077 or ENSSSAG00000040645 or LOC106588196 | -
CE1273t2: Transport of 5Beta-Cholestane-3Alpha, 7Alpha, 12Alpha, 24S, 25-Pentol, Atiport with Bicarbonate | HCO3- [extracellular] + 5beta-cholestane-3alpha,7alpha,12alpha,24s,25-pentol [cytosol] ⇌ HCO3- [cytosol] + 5beta-cholestane-3alpha,7alpha,12alpha,24s,25-pentol [extracellular] | several | - | - | 9334206
HMR_5448 | HCO3- [cytosol] + 2 Na+ [cytosol] → HCO3- [extracellular] + 2 Na+ [extracellular] | several | - | LOC106569503 or LOC106562986 or LOC106562935 or LOC106568526 or LOC106580514 or ENSSSAG00000078543 | 14722772
HC00319t2: Malonate Transport, Antiport with Bicarbonate | HCO3- [extracellular] + malonate [cytosol] ⇌ HCO3- [cytosol] + malonate [extracellular] | several | - | - | 3627105
HMR_6096 | HCO3- [cytosol] + thyroxine [extracellular] → HCO3- [extracellular] + thyroxine [cytosol] | several | - | LOC106572122 or LOC106561698 or LOC106566442 or LOC106609189 or slco1c1 | -
HMR_6055 | thyroxine [cytosol] ⇌ thyroxine [extracellular] | several | - | LOC106604362 or LOC106572122 or ENSSSAG00000039779 or ENSSSAG00000042320 or LOC106561698 or ENSSSAG00000058427 or ENSSSAG00000059773 or LOC106566442 or LOC106609189 or slco1c1 or LOC106573780 | 12883891, 12856180, 11023036, 1554704, 18021224, 4553030, 793184, 8725559, 8781017, 12739169
HMR_6098 | HCO3- [cytosol] + triiodothyronine [extracellular] → HCO3- [extracellular] + triiodothyronine [cytosol] | several | - | LOC106572122 or LOC106561698 or LOC106566442 or LOC106609189 or slco1c1 | -
HMR_6056 | triiodothyronine [cytosol] ⇌ triiodothyronine [extracellular] | several | - | LOC106604362 or ENSSSAG00000042320 or ENSSSAG00000059773 | 12883891, 12856180, 11023036, 1554704, 18021224, 4553030, 793184, 8725559, 8781017, 12739169
HMR_6797 | triiodothyronine [cytosol] ⇌ triiodothyronine [endoplasmic reticulum] | several | - | - | -
HMR_6101 | HCO3- [cytosol] + prostaglandin E2 [extracellular] → HCO3- [extracellular] + prostaglandin E2 [cytosol] | several | - | LOC106572122 or LOC106568811 or ENSSSAG00000039779 or LOC106574123 or LOC106560616 or ENSSSAG00000058427 or LOC106566442 or LOC106573780 | -
HMR_8935 | ATP [cytosol] + H2O [cytosol] + prostaglandin E2 [cytosol] → ADP [cytosol] + H+ [cytosol] + Pi [cytosol] + prostaglandin E2 [extracellular] | several | - | LOC106574544 or LOC106574545 or LOC106574543 or LOC106586269 or LOC106575314 or LOC106575315 | -
HMR_6246 | prostaglandin E2 [extracellular] → prostaglandin E2 [cytosol] | several | - | LOC106568811 or ENSSSAG00000039779 or oatx or s22a2 or ENSSSAG00000049832 or LOC106574123 or LOC106560616 or ENSSSAG00000058083 or slc22a4 or ENSSSAG00000058427 or si:dkey-119m7.4 or slc22a2 or LOC106603831 or LOC106571318 or LOC106573780 or ENSSSAG00000078305 | 12883891, 12856180, 11023036, 1554704, 18021224, 4553030, 793184, 8725559, 8781017, 12739169
PROSTGE2t2r: Transport of Prostaglandin E2, Endoplasmatic Reticulum | prostaglandin E2 [endoplasmic reticulum] ⇌ prostaglandin E2 [cytosol] | several | 6.2.1.2 | - | -
PROSTGE2t2m: Transport of Prostaglandin E2, Mitochondrial | prostaglandin E2 [mitochondria] ⇌ prostaglandin E2 [cytosol] | several | - | - | -
HMR_6129 | estrone 3-sulfate [extracellular] + HCO3- [cytosol] → estrone 3-sulfate [cytosol] + HCO3- [extracellular] | several | - | LOC106572122 or LOC106567903 or ENSSSAG00000039779 or LOC106561698 or LOC106603569 or ENSSSAG00000058427 or LOC106566442 or LOC106609189 or slco1c1 or LOC106573780 | -
HMR_7944: HMR 7944 | estrone 3-sulfate [cytosol] ⇌ estrone 3-sulfate [endoplasmic reticulum] | several | - | - | -
ESTROSABCCte: Estrone-Sulphate Transport by ABCa11 | ATP [cytosol] + estrone 3-sulfate [cytosol] + H2O [cytosol] → ADP [cytosol] + estrone 3-sulfate [extracellular] + H+ [cytosol] + Pi [cytosol] | several | - | ENSSSAG00000001527 or LOC106564615 or ENSSSAG00000002939 or LOC106564741 or LOC106601939 or LOC106587612 or LOC106588920 or abcc2 | -
HMR_6248 | estrone 3-sulfate [extracellular] → estrone 3-sulfate [cytosol] | several | - | LOC106567903 or LOC106603569 | 12883891, 12856180, 11023036, 1554704, 18021224, 4553030, 793184, 8725559, 8781017, 12739169
HMR_7946 | estrone 3-sulfate [extracellular] + 2 Na+ [extracellular] → estrone 3-sulfate [cytosol] + 2 Na+ [cytosol] | several | - | LOC106608191 or LOC106588052 or ENSSSAG00000056657 or ENSSSAG00000068578 or slc10a2 | -
HMR_6525 | chloride [extracellular] + HCO3- [cytosol] → chloride [cytosol] + HCO3- [extracellular] | several | - | ENSSSAG00000001761 or LOC100380859 or ENSSSAG00000010169 or LOC106586823 or ENSSSAG00000040251 or LOC106576239 or LOC106590174 or slc4a3 or LOC106597086 or LOC106568665 or LOC106578671 or LOC106606856 or celsr3 or slc4a1b or ENSSSAG00000077169 or ENSSSAG00000078220 or LOC106609368 | -
HMR_6532 | 2 chloride [extracellular] + HCO3- [cytosol] → 2 chloride [cytosol] + HCO3- [extracellular] | several | - | LOC106600630 or ENSSSAG00000056167 or slc26a6.1 or LOC106574399 or slc4a8 or slc26a6l2 or slc26a6.2 or LOC106581805 or LOC106586186 or slc26a6l1 | -
HMR_6534 | chloride [extracellular] + 2 HCO3- [cytosol] → chloride [cytosol] + 2 HCO3- [extracellular] | several | - | slc26a2 or ENSSSAG00000042753 or ENSSSAG00000065062 or ENSSSAG00000074870 | -
HMR_7651 | estradiol-17beta 3-glucuronide [extracellular] + HCO3- [cytosol] → estradiol-17beta 3-glucuronide [cytosol] + HCO3- [extracellular] | several | - | LOC106572122 or LOC106561698 or LOC106566442 or LOC106609189 or slco1c1 | -
HMR_7650 | ATP [cytosol] + estradiol-17beta 3-glucuronide [cytosol] + H2O [cytosol] → ADP [cytosol] + estradiol-17beta 3-glucuronide [extracellular] + H+ [cytosol] + Pi [cytosol] | several | - | LOC106574544 or LOC106574545 or LOC106574543 or LOC106586269 or LOC106575314 or LOC106575315 | -
HMR_7649 | estradiol-17beta 3-glucuronide [cytosol] ⇌ estradiol-17beta 3-glucuronide [endoplasmic reticulum] | several | - | LOC106572122 or LOC106561698 or LOC106566442 or LOC106609189 or slco1c1 | -
HMR_8076 | 2 HCO3- [cytosol] + Na+ [cytosol] → 2 HCO3- [extracellular] + Na+ [extracellular] | several | - | LOC106569503 or LOC106562986 or ENSSSAG00000007873 or LOC106570077 or ENSSSAG00000040645 or LOC106588196 or LOC106562935 or LOC106568526 or LOC106580514 or ENSSSAG00000078543 | -
HMR_8077 | 3 HCO3- [cytosol] + Na+ [cytosol] → 3 HCO3- [extracellular] + Na+ [extracellular] | several | - | LOC106569503 or LOC106562986 or ENSSSAG00000007873 or LOC106570077 or ENSSSAG00000040645 or LOC106588196 or LOC106562935 or LOC106568526 or LOC106580514 or ENSSSAG00000078543 | -
HMR_8847 | dehydroepiandrosterone sulfate [extracellular] + HCO3- [cytosol] → dehydroepiandrosterone sulfate [cytosol] + HCO3- [extracellular] | several | - | LOC106567903 or LOC106603569 | -
HMR_7951 | dehydroepiandrosterone sulfate [cytosol] ⇌ dehydroepiandrosterone sulfate [endoplasmic reticulum] | several | - | - | -
DHEASABCCte: Dhea Transport by ABCa11 | ATP [cytosol] + dehydroepiandrosterone sulfate [cytosol] + H2O [cytosol] → ADP [cytosol] + dehydroepiandrosterone sulfate [extracellular] + H+ [cytosol] + Pi [cytosol] | several | - | ENSSSAG00000001527 or LOC106564615 or ENSSSAG00000002939 or LOC106564741 or LOC106601939 or LOC106587612 or LOC106588920 or abcc2 | -
HMR_6249 | dehydroepiandrosterone sulfate [extracellular] → dehydroepiandrosterone sulfate [cytosol] | several | - | ENSSSAG00000001527 or LOC106564615 or ENSSSAG00000002939 or LOC106564741 or LOC106567903 or LOC106601939 or LOC106603569 or LOC106587612 or LOC106588920 or abcc2 | 12883891, 12856180, 11023036, 1554704, 18021224, 4553030, 793184, 8725559, 8781017, 12739169
HMR_8932 | HCO3- [cytosol] + prostaglandin D2 [extracellular] → HCO3- [extracellular] + prostaglandin D2 [cytosol] | several | - | LOC106568811 or LOC106574123 or LOC106560616 | -
HMR_1331: HMR 1331 | prostaglandin D2 [cytosol] ⇌ prostaglandin D2 [endoplasmic reticulum] | several | - | - | -
HMR_8933 | HCO3- [cytosol] + prostaglandin E1 [extracellular] → HCO3- [extracellular] + prostaglandin E1 [cytosol] | several | - | LOC106568811 or LOC106574123 or LOC106560616 | -
HMR_8934 | ATP [cytosol] + H2O [cytosol] + prostaglandin E1 [cytosol] → ADP [cytosol] + H+ [cytosol] + Pi [cytosol] + prostaglandin E1 [extracellular] | several | - | LOC106574544 or LOC106574545 or LOC106574543 or LOC106586269 or LOC106575314 or LOC106575315 | -
HMR_6268 | prostaglandin E1 [extracellular] → prostaglandin E1 [cytosol] | several | - | LOC106568811 or ENSSSAG00000039779 or LOC106574123 or LOC106560616 or ENSSSAG00000058427 or LOC106573780 | 12883891, 12856180, 11023036, 1554704, 18021224, 4553030, 793184, 8725559, 8781017, 12739169
HMR_8936 | HCO3- [cytosol] + prostaglandin H2 [extracellular] → HCO3- [extracellular] + prostaglandin H2 [cytosol] | several | - | LOC106568811 or LOC106574123 or LOC106560616 | -
HMR_6273 | prostaglandin H2 [cytosol] ⇌ prostaglandin H2 [extracellular] | several | - | slc22a15 or oatx or ENSSSAG00000058083 or slc22a4 or si:dkey-119m7.4 or LOC106603831 or LOC106571318 or ENSSSAG00000071300 or ENSSSAG00000078305 | 12883891, 12856180, 11023036, 1554704, 18021224, 4553030, 793184, 8725559, 8781017, 12739169
HMR_1311: HMR 1311 | prostaglandin H2 [cytosol] ⇌ prostaglandin H2 [endoplasmic reticulum] | several | - | - | -
HMR_8937 | HCO3- [cytosol] + prostaglandin I2 [extracellular] → HCO3- [extracellular] + prostaglandin I2 [cytosol] | several | - | - | -
HMR_6274 | prostaglandin I2 [cytosol] ⇌ prostaglandin I2 [extracellular] | several | - | slc22a15 or oatx or ENSSSAG00000058083 or slc22a4 or si:dkey-119m7.4 or LOC106603831 or LOC106571318 or ENSSSAG00000071300 or ENSSSAG00000078305 | 12883891, 12856180, 11023036, 1554704, 18021224, 4553030, 793184, 8725559, 8781017, 12739169
HMR_1309 | prostaglandin I2 [cytosol] ⇌ prostaglandin I2 [endoplasmic reticulum] | several | - | - | -
PROSTGI2c: Formation of Prostaglandin I2 | prostaglandin I2 ⇌ 15-Keto-Prostaglandin F2A | cytosol | - | - | 21962087
15KPROSTGF2t: Transport of 15-Keto-Prostaglandin F2A, Lactate Antiport | L-lactate [extracellular] + 15-Keto-Prostaglandin F2A [cytosol] ⇌ L-lactate [cytosol] + 15-Keto-Prostaglandin F2A [extracellular] | several | 3.1.1.4 | - | 11997326
HMR_6018 | L-lactate [cytosol] + pyruvate [extracellular] ⇌ L-lactate [extracellular] + pyruvate [cytosol] | several | - | ENSSSAG00000001116 or LOC106610356 or ENSSSAG00000001630 or ENSSSAG00000002079 or ENSSSAG00000002475 or slc16a3b or ENSSSAG00000003691 or ENSSSAG00000003875 or LOC106589594 or ENSSSAG00000042171 or ENSSSAG00000043807 or ENSSSAG00000043952 or ENSSSAG00000044081 or ENSSSAG00000045937 or LOC106582732 or ENSSSAG00000064935 or ENSSSAG00000068194 or slc16a4 or LOC106566043 | 12739169
HMR_5998 | H+ [extracellular] + L-lactate [extracellular] → H+ [cytosol] + L-lactate [cytosol] | several | - | ENSSSAG00000001116 or LOC106610356 or ENSSSAG00000001630 or ENSSSAG00000002079 or ENSSSAG00000002475 or slc16a3b or ENSSSAG00000003691 or ENSSSAG00000003875 or LOC106589594 or ENSSSAG00000042171 or ENSSSAG00000043807 or ENSSSAG00000043952 or ENSSSAG00000044081 or ENSSSAG00000045937 or LOC106582732 or ENSSSAG00000064935 or ENSSSAG00000068194 or slc16a4 or LOC106566043 | 12739169, 18305372
HMR_6033 | acetate [extracellular] + L-lactate [cytosol] ⇌ acetate [cytosol] + L-lactate [extracellular] | several | - | ENSSSAG00000001116 or LOC106610356 or ENSSSAG00000001630 or ENSSSAG00000002079 or ENSSSAG00000002475 or slc16a3b or ENSSSAG00000003691 or ENSSSAG00000003875 or LOC106589594 or ENSSSAG00000042171 or ENSSSAG00000043807 or ENSSSAG00000043952 or ENSSSAG00000044081 or ENSSSAG00000045937 or LOC106582732 or ENSSSAG00000064935 or ENSSSAG00000068194 or slc16a4 or LOC106566043 | 12739169
HMR_6015 | acetate [cytosol] + pyruvate [extracellular] ⇌ acetate [extracellular] + pyruvate [cytosol] | several | - | ENSSSAG00000001116 or LOC106610356 or ENSSSAG00000001630 or ENSSSAG00000002079 or ENSSSAG00000002475 or slc16a3b or ENSSSAG00000003691 or ENSSSAG00000003875 or LOC106589594 or ENSSSAG00000042171 or ENSSSAG00000043807 or ENSSSAG00000043952 or ENSSSAG00000044081 or ENSSSAG00000045937 or LOC106582732 or ENSSSAG00000064935 or ENSSSAG00000068194 or slc16a4 or LOC106566043 | 12739169
HMR_4935 | acetate [extracellular] + H+ [extracellular] → acetate [cytosol] + H+ [cytosol] | several | - | ENSSSAG00000001116 or LOC106610356 or ENSSSAG00000001630 or ENSSSAG00000002079 or ENSSSAG00000002475 or slc16a3b or ENSSSAG00000003691 or ENSSSAG00000003875 or LOC106589594 or ENSSSAG00000042171 or ENSSSAG00000043807 or ENSSSAG00000043952 or ENSSSAG00000044081 or ENSSSAG00000045937 or LOC106582732 or ENSSSAG00000064935 or ENSSSAG00000068194 or slc16a4 or LOC106566043 | 12107270, 12739169, 12829793, 17173541, 17245649, 18305372, 18375207, 8476015, 8557697, 9651205, 9786900
HMR_6031 | acetate [cytosol] + formate [extracellular] ⇌ acetate [extracellular] + formate [cytosol] | several | - | ENSSSAG00000001116 or LOC106610356 or ENSSSAG00000001630 or ENSSSAG00000002079 or ENSSSAG00000002475 or slc16a3b or ENSSSAG00000003691 or ENSSSAG00000003875 or LOC106589594 or ENSSSAG00000042171 or ENSSSAG00000043807 or ENSSSAG00000043952 or ENSSSAG00000044081 or ENSSSAG00000045937 or LOC106582732 or ENSSSAG00000064935 or ENSSSAG00000068194 or slc16a4 or LOC106566043 | 12739169
HMR_6032 | acetate [cytosol] + propanoate [extracellular] ⇌ acetate [extracellular] + propanoate [cytosol] | several | - | ENSSSAG00000001116 or LOC106610356 or ENSSSAG00000001630 or ENSSSAG00000002079 or ENSSSAG00000002475 or slc16a3b or ENSSSAG00000003691 or ENSSSAG00000003875 or LOC106589594 or ENSSSAG00000042171 or ENSSSAG00000043807 or ENSSSAG00000043952 or ENSSSAG00000044081 or ENSSSAG00000045937 or LOC106582732 or ENSSSAG00000064935 or ENSSSAG00000068194 or slc16a4 or LOC106566043 | 12739169
HMR_6034 | acetate [cytosol] + butyrate [extracellular] ⇌ acetate [extracellular] + butyrate [cytosol] | several | - | ENSSSAG00000001116 or LOC106610356 or ENSSSAG00000001630 or ENSSSAG00000002079 or ENSSSAG00000002475 or slc16a3b or ENSSSAG00000003691 or ENSSSAG00000003875 or LOC106589594 or ENSSSAG00000042171 or ENSSSAG00000043807 or ENSSSAG00000043952 or ENSSSAG00000044081 or ENSSSAG00000045937 or LOC106582732 or ENSSSAG00000064935 or ENSSSAG00000068194 or slc16a4 or LOC106566043 | 12739169
HMR_6035 | acetate [cytosol] + retinoate [extracellular] ⇌ acetate [extracellular] + retinoate [cytosol] | several | - | ENSSSAG00000001116 or LOC106610356 or ENSSSAG00000001630 or ENSSSAG00000002079 or ENSSSAG00000002475 or slc16a3b or ENSSSAG00000003691 or ENSSSAG00000003875 or LOC106589594 or ENSSSAG00000042171 or ENSSSAG00000043807 or ENSSSAG00000043952 or ENSSSAG00000044081 or ENSSSAG00000045937 or LOC106582732 or ENSSSAG00000064935 or ENSSSAG00000068194 or slc16a4 or LOC106566043 | 12739169
HMR_6020 | pyruvate [cytosol] + retinoate [extracellular] ⇌ pyruvate [extracellular] + retinoate [cytosol] | several | - | ENSSSAG00000001116 or LOC106610356 or ENSSSAG00000001630 or ENSSSAG00000002079 or ENSSSAG00000002475 or slc16a3b or ENSSSAG00000003691 or ENSSSAG00000003875 or LOC106589594 or ENSSSAG00000042171 or ENSSSAG00000043807 or ENSSSAG00000043952 or ENSSSAG00000044081 or ENSSSAG00000045937 or LOC106582732 or ENSSSAG00000064935 or ENSSSAG00000068194 or slc16a4 or LOC106566043 | 12739169
HMR_4928 | H+ [extracellular] + pyruvate [extracellular] → H+ [cytosol] + pyruvate [cytosol] | several | - | ENSSSAG00000001116 or LOC106610356 or ENSSSAG00000001630 or ENSSSAG00000002079 or ENSSSAG00000002475 or slc16a3b or ENSSSAG00000003691 or ENSSSAG00000003875 or LOC106589594 or ENSSSAG00000042171 or ENSSSAG00000043807 or ENSSSAG00000043952 or ENSSSAG00000044081 or ENSSSAG00000045937 or LOC106582732 or ENSSSAG00000064935 or ENSSSAG00000068194 or slc16a4 or LOC106566043 | 12739169, 18305372
HMR_6016 | formate [cytosol] + pyruvate [extracellular] ⇌ formate [extracellular] + pyruvate [cytosol] | several | - | ENSSSAG00000001116 or LOC106610356 or ENSSSAG00000001630 or ENSSSAG00000002079 or ENSSSAG00000002475 or slc16a3b or ENSSSAG00000003691 or ENSSSAG00000003875 or LOC106589594 or ENSSSAG00000042171 or ENSSSAG00000043807 or ENSSSAG00000043952 or ENSSSAG00000044081 or ENSSSAG00000045937 or LOC106582732 or ENSSSAG00000064935 or ENSSSAG00000068194 or slc16a4 or LOC106566043 | 12739169
HMR_6037 | formate [cytosol] + propanoate [extracellular] ⇌ formate [extracellular] + propanoate [cytosol] | several | - | ENSSSAG00000001116 or LOC106610356 or ENSSSAG00000001630 or ENSSSAG00000002079 or ENSSSAG00000002475 or slc16a3b or ENSSSAG00000003691 or ENSSSAG00000003875 or LOC106589594 or ENSSSAG00000042171 or ENSSSAG00000043807 or ENSSSAG00000043952 or ENSSSAG00000044081 or ENSSSAG00000045937 or LOC106582732 or ENSSSAG00000064935 or ENSSSAG00000068194 or slc16a4 or LOC106566043 | 12739169
HMR_6038 | formate [extracellular] + L-lactate [cytosol] ⇌ formate [cytosol] + L-lactate [extracellular] | several | - | ENSSSAG00000001116 or LOC106610356 or ENSSSAG00000001630 or ENSSSAG00000002079 or ENSSSAG00000002475 or slc16a3b or ENSSSAG00000003691 or ENSSSAG00000003875 or LOC106589594 or ENSSSAG00000042171 or ENSSSAG00000043807 or ENSSSAG00000043952 or ENSSSAG00000044081 or ENSSSAG00000045937 or LOC106582732 or ENSSSAG00000064935 or ENSSSAG00000068194 or slc16a4 or LOC106566043 | 12739169
HMR_6039 | butyrate [cytosol] + formate [extracellular] ⇌ butyrate [extracellular] + formate [cytosol] | several | - | ENSSSAG00000001116 or LOC106610356 or ENSSSAG00000001630 or ENSSSAG00000002079 or ENSSSAG00000002475 or slc16a3b or ENSSSAG00000003691 or ENSSSAG00000003875 or LOC106589594 or ENSSSAG00000042171 or ENSSSAG00000043807 or ENSSSAG00000043952 or ENSSSAG00000044081 or ENSSSAG00000045937 or LOC106582732 or ENSSSAG00000064935 or ENSSSAG00000068194 or slc16a4 or LOC106566043 | 12739169
HMR_6043 | butyrate [cytosol] + propanoate [extracellular] ⇌ butyrate [extracellular] + propanoate [cytosol] | several | - | ENSSSAG00000001116 or LOC106610356 or ENSSSAG00000001630 or ENSSSAG00000002079 or ENSSSAG00000002475 or slc16a3b or ENSSSAG00000003691 or ENSSSAG00000003875 or LOC106589594 or ENSSSAG00000042171 or ENSSSAG00000043807 or ENSSSAG00000043952 or ENSSSAG00000044081 or ENSSSAG00000045937 or LOC106582732 or ENSSSAG00000064935 or ENSSSAG00000068194 or slc16a4 or LOC106566043 | 12739169
HMR_6048 | butyrate [extracellular] + L-lactate [cytosol] ⇌ butyrate [cytosol] + L-lactate [extracellular] | several | - | ENSSSAG00000001116 or LOC106610356 or ENSSSAG00000001630 or ENSSSAG00000002079 or ENSSSAG00000002475 or slc16a3b or ENSSSAG00000003691 or ENSSSAG00000003875 or LOC106589594 or ENSSSAG00000042171 or ENSSSAG00000043807 or ENSSSAG00000043952 or ENSSSAG00000044081 or ENSSSAG00000045937 or LOC106582732 or ENSSSAG00000064935 or ENSSSAG00000068194 or slc16a4 or LOC106566043 | 12739169
HMR_6051 | butyrate [cytosol] + retinoate [extracellular] ⇌ butyrate [extracellular] + retinoate [cytosol] | several | - | ENSSSAG00000001116 or LOC106610356 or ENSSSAG00000001630 or ENSSSAG00000002079 or ENSSSAG00000002475 or slc16a3b or ENSSSAG00000003691 or ENSSSAG00000003875 or LOC106589594 or ENSSSAG00000042171 or ENSSSAG00000043807 or ENSSSAG00000043952 or ENSSSAG00000044081 or ENSSSAG00000045937 or LOC106582732 or ENSSSAG00000064935 or ENSSSAG00000068194 or slc16a4 or LOC106566043 | 12739169
BUTSMCT1: Butyrate Transport by Smct1 | butyrate [extracellular] + Na+ [extracellular] ⇌ butyrate [cytosol] + Na+ [cytosol] | several | - | slc5a8 or ENSSSAG00000074588 | -
BUTt2m: Butyrate Mitochondrial Transport via Proton Symport, Reversible | butyrate [cytosol] + H+ [cytosol] ⇌ H+ [mitochondria] + butyrate [mitochondria] | several | - | ENSSSAG00000044081 or LOC106582732 or LOC106566043 | -
BUTt2r: Butyrate Transport via Proton Symport, Reversible | butyrate [extracellular] + H+ [extracellular] ⇌ butyrate [cytosol] + H+ [cytosol] | several | - | ENSSSAG00000044081 or LOC106582732 or LOC106566043 | 10510291, 11827462, 12739169, 7835905, 8476015, 9508842, 9649795, 9824713
HMR_6040 | formate [cytosol] + retinoate [extracellular] ⇌ formate [extracellular] + retinoate [cytosol] | several | - | ENSSSAG00000001116 or LOC106610356 or ENSSSAG00000001630 or ENSSSAG00000002079 or ENSSSAG00000002475 or slc16a3b or ENSSSAG00000003691 or ENSSSAG00000003875 or LOC106589594 or ENSSSAG00000042171 or ENSSSAG00000043807 or ENSSSAG00000043952 or ENSSSAG00000044081 or ENSSSAG00000045937 or LOC106582732 or ENSSSAG00000064935 or ENSSSAG00000068194 or slc16a4 or LOC106566043 | 12739169
HMR_6044 | propanoate [cytosol] + retinoate [extracellular] ⇌ propanoate [extracellular] + retinoate [cytosol] | several | - | ENSSSAG00000001116 or LOC106610356 or ENSSSAG00000001630 or ENSSSAG00000002079 or ENSSSAG00000002475 or slc16a3b or ENSSSAG00000003691 or ENSSSAG00000003875 or LOC106589594 or ENSSSAG00000042171 or ENSSSAG00000043807 or ENSSSAG00000043952 or ENSSSAG00000044081 or ENSSSAG00000045937 or LOC106582732 or ENSSSAG00000064935 or ENSSSAG00000068194 or slc16a4 or LOC106566043 | 12739169
HMR_6017 | propanoate [cytosol] + pyruvate [extracellular] ⇌ propanoate [extracellular] + pyruvate [cytosol] | several | - | ENSSSAG00000001116 or LOC106610356 or ENSSSAG00000001630 or ENSSSAG00000002079 or ENSSSAG00000002475 or slc16a3b or ENSSSAG00000003691 or ENSSSAG00000003875 or LOC106589594 or ENSSSAG00000042171 or ENSSSAG00000043807 or ENSSSAG00000043952 or ENSSSAG00000044081 or ENSSSAG00000045937 or LOC106582732 or ENSSSAG00000064935 or ENSSSAG00000068194 or slc16a4 or LOC106566043 | 12739169
HMR_6042 | L-lactate [cytosol] + propanoate [extracellular] ⇌ L-lactate [extracellular] + propanoate [cytosol] | several | - | ENSSSAG00000001116 or LOC106610356 or ENSSSAG00000001630 or ENSSSAG00000002079 or ENSSSAG00000002475 or slc16a3b or ENSSSAG00000003691 or ENSSSAG00000003875 or LOC106589594 or ENSSSAG00000042171 or ENSSSAG00000043807 or ENSSSAG00000043952 or ENSSSAG00000044081 or ENSSSAG00000045937 or LOC106582732 or ENSSSAG00000064935 or ENSSSAG00000068194 or slc16a4 or LOC106566043 | 12739169
HMR_6049 | L-lactate [cytosol] + retinoate [extracellular] ⇌ L-lactate [extracellular] + retinoate [cytosol] | several | - | ENSSSAG00000001116 or LOC106610356 or ENSSSAG00000001630 or ENSSSAG00000002079 or ENSSSAG00000002475 or slc16a3b or ENSSSAG00000003691 or ENSSSAG00000003875 or LOC106589594 or ENSSSAG00000042171 or ENSSSAG00000043807 or ENSSSAG00000043952 or ENSSSAG00000044081 or ENSSSAG00000045937 or LOC106582732 or ENSSSAG00000064935 or ENSSSAG00000068194 or slc16a4 or LOC106566043 | 12739169
HMR_8515 | L-lactate [extracellular] + Na+ [extracellular] → L-lactate [cytosol] + Na+ [cytosol] | several | - | slc5a8 or ENSSSAG00000074588 | -
HMR_9622: HMR 9622 | L-lactate [cytosol] + urate [extracellular] → L-lactate [extracellular] + urate [cytosol] | several | - | oatx or ENSSSAG00000058083 or slc22a4 or si:dkey-119m7.4 or LOC106603831 or LOC106571318 or ENSSSAG00000078305 | -
C05953t: Transport of Prostaglandin A2, Lactate Antiport | L-lactate [extracellular] + prostaglandin A2 [cytosol] ⇌ L-lactate [cytosol] + prostaglandin A2 [extracellular] | several | - | - | 11997326
HMR_5411 | H+ [cytosol] + L-lactate [cytosol] ⇌ H+ [mitochondria] + L-lactate [mitochondria] | several | - | ENSSSAG00000044081 or LOC106582732 or LOC106566043 | 12811560, 18305372
HMR_3007 | H+ [cytosol] + L-lactate [cytosol] ⇌ H+ [peroxisome] + L-lactate [peroxisome] | several | - | ENSSSAG00000044081 or LOC106582732 or LOC106566043 | 12739169, 18305372
LACLt: Lactate Transport | L-lactate [peroxisome] → L-lactate [cytosol] | several | - | - | -
L_LACtcm: Transport of L-Lactate via Diffusion, Mitochondrial | L-lactate [cytosol] → L-lactate [mitochondria] | several | 2.3.1.21 | aqp10b or LOC106573814 or ENSSSAG00000042214 or ENSSSAG00000052917 or ENSSSAG00000052934 or ENSSSAG00000054005 | 12096044, 16126913, 9733774
C05957t: Transport of Prostaglandin J2, Lactate Antiport | L-lactate [extracellular] + prostaglandin J2 [cytosol] ⇌ L-lactate [cytosol] + prostaglandin J2 [extracellular] | several | - | - | 11997326
C06439t: Transport of Prostaglandin E3, Lactate Antiport | L-lactate [extracellular] + prostaglandin E3 [cytosol] ⇌ L-lactate [cytosol] + prostaglandin E3 [extracellular] | several | - | - | 11997326
CE0955te: Transport of 6-Oxo-Prostaglandin F1Alpha, Lactate Antiport | 6-oxo-prostaglandin F1alpha [cytosol] + L-lactate [extracellular] ⇌ L-lactate [cytosol] + 6-oxo-prostaglandin F1alpha [extracellular] | several | - | - | 11997326
CE5304t: Transport of 15-Deoxy-Pgd2, Antiport with Lactate | 15-deoxy-PGD2 [cytosol] + L-lactate [extracellular] ⇌ L-lactate [cytosol] + 15-deoxy-PGD2 [extracellular] | several | - | - | 11997326
HMR_6269 | prostaglandin E3 [cytosol] ⇌ prostaglandin E3 [extracellular] | several | - | - | 12883891, 12856180, 11023036, 1554704, 18021224, 4553030, 793184, 8725559, 8781017, 12739169
C05957td: Transport of Prostaglandin J2, Diffusion | prostaglandin J2 [cytosol] ⇌ prostaglandin J2 [extracellular] | several | - | - | -
HMR_6260 | prostaglandin A2 [cytosol] ⇌ prostaglandin A2 [extracellular] | several | - | - | 12883891, 12856180, 11023036, 1554704, 18021224, 4553030, 793184, 8725559, 8781017, 12739169
HMR_5446 | ATP [cytosol] + H2O [cytosol] + urate [cytosol] → ADP [cytosol] + H+ [cytosol] + Pi [cytosol] + urate [extracellular] | several | - | LOC106574544 or LOC106574545 or LOC106574543 or LOC106586269 or LOC106575314 or LOC106575315 | 16586096
HMR_9198 | urate [extracellular] → urate [cytosol] | several | - | slc2a9l2 | -
HMR_8721 | retinoate [cytosol] ⇌ retinoate [extracellular] | several | - | - | -
HMR_8722 | retinoate [cytosol] → retinoate [endoplasmic reticulum] | several | - | - | -
RAtn: Retinoate Transport, Nuclear | retinoate [cytosol] ⇌ retinoate [nucleus] | several | 1.5.1.12 | - | 1503811
PPAtm: Propionate Transport, Diffusion | propanoate [cytosol] → propanoate [mitochondria] | several | - | - | 8135845
PPASMCT1: Propionate Transport by Smct1 | Na+ [extracellular] + propanoate [extracellular] ⇌ Na+ [cytosol] + propanoate [cytosol] | several | - | slc5a8 or ENSSSAG00000074588 | -
PPAt: Propionate Transport, Diffusion | propanoate [extracellular] → propanoate [cytosol] | several | - | - | 8135845
HMR_4926 | H+ [cytosol] + pyruvate [cytosol] → H+ [mitochondria] + pyruvate [mitochondria] | several | - | ENSSSAG00000008092 or LOC123727768 or LOC106575789 or LOC106589821 or ENSSSAG00000063867 or LOC106586746 | 12739169, 18305372
HMR_5426 | acetoacetate [cytosol] + pyruvate [mitochondria] ⇌ acetoacetate [mitochondria] + pyruvate [cytosol] | several | - | - | -
HMR_4930 | H+ [cytosol] + pyruvate [cytosol] ⇌ H+ [peroxisome] + pyruvate [peroxisome] | several | - | ENSSSAG00000001116 or LOC106610356 or ENSSSAG00000001630 or ENSSSAG00000002079 or ENSSSAG00000002475 or slc16a3b or ENSSSAG00000003691 or ENSSSAG00000003875 or LOC106589594 or ENSSSAG00000042171 or ENSSSAG00000043807 or ENSSSAG00000043952 or ENSSSAG00000044081 or ENSSSAG00000045937 or LOC106582732 or ENSSSAG00000064935 or ENSSSAG00000068194 or slc16a4 or LOC106566043 | 12739169, 18305372
PYRSMCT1: Pyruvate Transport by Smct1 | Na+ [extracellular] + pyruvate [extracellular] ⇌ Na+ [cytosol] + pyruvate [cytosol] | several | - | slc5a8 or ENSSSAG00000074588 | -
HMR_6529 | chloride [extracellular] + 2 formate [cytosol] → chloride [cytosol] + 2 formate [extracellular] | several | - | LOC106576239 or LOC106609368 | -
HMR_8670 | 2 chloride [extracellular] + formate [cytosol] → 2 chloride [cytosol] + formate [extracellular] | several | - | LOC106600630 or slc26a6.1 or slc26a6l2 or slc26a6.2 or slc26a6l1 | -
HMR_4944 | formate [cytosol] ⇌ formate [mitochondria] | several | - | ENSSSAG00000040568 or ENSSSAG00000051766 | 11300510, 16171773, 18288723, 3768436, 911815
HMR_8871 | formate [cytosol] ⇌ formate [nucleus] | several | - | - | -
HMR_4942 | formate [cytosol] ⇌ formate [endoplasmic reticulum] | several | - | ENSSSAG00000040568 or ENSSSAG00000051766 | 11300510, 16171773, 18288723, 3768436, 911815
HMR_5292 | acetate [cytosol] ⇌ acetate [mitochondria] | several | - | mot9 or ENSSSAG00000053950 or LOC106577148 or LOC106589385 or LOC106578965 or slc16a13 | 11004451, 911815
ACt2m: Acetate Mitochondrial Transport via Proton Symport | acetate [cytosol] + H+ [cytosol] ⇌ acetate [mitochondria] + H+ [mitochondria] | several | 2.1.1.4 | - | 10198029, 15755952
HMR_9679 | acetate [peroxisome] ⇌ acetate [cytosol] | several | - | - | -
HMR_8496 | acetate [cytosol] ⇌ acetate [Golgi apparatus] | several | - | mot9 or ENSSSAG00000053950 or LOC106577148 or LOC106589385 or LOC106578965 or slc16a13 | -
r0941: Free Diffusion | HCO3- [cytosol] ⇌ HCO3- [mitochondria] | several | - | - | 911815
C05770te4: Transport by OATP1B Carriers into Extracellular Space | coproporphyrin III [extracellular] + HCO3- [cytosol] → coproporphyrin III [cytosol] + HCO3- [extracellular] | several | 3.6.3.44 | LOC106567903 or LOC106603569 | 26383540
HMR_9650 | coproporphyrin III [cytosol] ⇌ coproporphyrin III [extracellular] | several | - | - | -
C05770te: Transport by Atb Binding Cassette Transporter ABCc2 into Extracellular Space | ATP [cytosol] + coproporphyrin III [cytosol] + H2O [cytosol] → ADP [cytosol] + coproporphyrin III [extracellular] + H+ [cytosol] + Pi [cytosol] | several | - | LOC106574324 or abcb6a | 19656454, 25573285
HMR_7903: HMR 7903 | malonate [cytosol] ⇌ malonate [extracellular] | several | - | - | -
HMR_1913 | 2 ATP [cytosol] + 2 H2O [cytosol] + sulfate [cytosol] → 2 ADP [cytosol] + 2 H+ [cytosol] + 2 Pi [cytosol] + sulfate [extracellular] | several | - | - | 15297262
HMR_7699 | 2 Na+ [extracellular] + sulfate [extracellular] → 2 Na+ [cytosol] + sulfate [cytosol] | several | - | LOC106609212 or slc13a1 or LOC106576079 | -
HMR_6530 | chloride [extracellular] + 2 sulfate [cytosol] → chloride [cytosol] + 2 sulfate [extracellular] | several | - | LOC106600630 or slc26a6.1 or slc26a6l2 or slc26a6.2 or slc26a6l1 | -
HMR_7700 | 3 Na+ [extracellular] + sulfate [extracellular] → 3 Na+ [cytosol] + sulfate [cytosol] | several | - | slc13a1 | -
HMR_7770 | sulfate [cytosol] ⇌ sulfate [lysosome] | several | - | - | -
HMR_9626: HMR 9626 | sulfate [endoplasmic reticulum] ⇌ sulfate [cytosol] | several | - | - | -
r1162: Active Transport | ATP [cytosol] + H2O [cytosol] + sulfate [cytosol] → ADP [cytosol] + H+ [cytosol] + Pi [cytosol] + sulfate [extracellular] | several | 4.1.3.6 | - | 15297262
HMR_8736 | oxalate [cytosol] + 2 sulfate [extracellular] → oxalate [extracellular] + 2 sulfate [cytosol] | several | - | LOC106600630 or slc26a6.1 or slc26a6l2 or slc26a6.2 or slc26a6l1 | -
5HOXINDOAtr: Transport of 5-Hydroxyindoleacetate | sulfate [cytosol] + 5-hydroxyindoleacetate [extracellular] ⇌ 5-hydroxyindoleacetate [cytosol] + sulfate [extracellular] | several | - | ENSSSAG00000001761 or LOC100380859 or ENSSSAG00000040251 or LOC106606856 or slc4a1b | -
HMR_9590 | 2 H+ [extracellular] + sulfate [extracellular] → 2 H+ [cytosol] + sulfate [cytosol] | several | - | slc26a2 or ENSSSAG00000005360 or ENSSSAG00000042753 or ENSSSAG00000075145 | -
QULNtr: Transport of Quinolinic Acid | sulfate [cytosol] + quinolinate [extracellular] ⇌ quinolinate [cytosol] + sulfate [extracellular] | several | - | oatx or ENSSSAG00000058083 or slc22a4 or si:dkey-119m7.4 or LOC106603831 or LOC106571318 or ENSSSAG00000078305 | -
FOLOAT2tc: Folate Transport by Oats | folate [extracellular] + sulfate [cytosol] ⇌ folate [cytosol] + sulfate [extracellular] | several | - | LOC106608559 or slc22a15 or slc22a6l or oatx or LOC106577168 or LOC106577201 or ENSSSAG00000058083 or slc22a4 or ENSSSAG00000060449 or si:dkey-119m7.4 or LOC106603831 or LOC106603835 or ENSSSAG00000068028 or LOC106571318 or ENSSSAG00000071300 or ENSSSAG00000078305 | -
HC00900t2: Transport of Methylmalonate, Antiport with Sulphate | methylmalonate [cytosol] + sulfate [extracellular] ⇌ sulfate [cytosol] + methylmalonate [extracellular] | several | - | - | 18213522
HC00900t1: Transport of Methylmalonate, Antiport with Sulphite | methylmalonate [cytosol] + sulfite [extracellular] ⇌ sulfite [cytosol] + methylmalonate [extracellular] | several | - | - | 18213522
HC00900t3: Transport of Methylmalonate, Antiport with Thio-Sulphate | methylmalonate [cytosol] + thiosulfate [extracellular] ⇌ thiosulfate [cytosol] + methylmalonate [extracellular] | several | - | - | 18213522
HC00900t4: Transport of Methylmalonate, Antiport with Phsophate | methylmalonate [cytosol] + Pi [extracellular] ⇌ Pi [cytosol] + methylmalonate [extracellular] | several | - | - | 18213522
HMR_3951: HMR 3951 | Na+ [cytosol] + sulfite [cytosol] ⇌ Na+ [extracellular] + sulfite [extracellular] | several | - | - | -
HMR_4184 | 2 ferricytochrome C [mitochondria] + H2O [cytosol] + sulfite [cytosol] → 2 ferrocytochrome C [mitochondria] + 2 H+ [cytosol] + sulfate [cytosol] | several | 1.8.2.1 | suox | 17459792
INDSt: Indoxyl Sulfate Transport into the Kidney via Oat1 (Slc22A6) | AKG [cytosol] + Indoxyl Sulfate [extracellular] → AKG [extracellular] + Indoxyl Sulfate [cytosol] | several | - | oatx or ENSSSAG00000058083 or slc22a4 or si:dkey-119m7.4 or LOC106603831 or LOC106571318 or ENSSSAG00000078305 | 21476605, 21343587, 21303967
2HYDOGOAT3t: Transport of 2-Hydroxy-Glutarate, Extracellular, Antiport | AKG [extracellular] + 2-Hydroxy-Glutarate [cytosol] ⇌ AKG [cytosol] + 2-Hydroxy-Glutarate [extracellular] | several | - | slc22a6l | -
GLUTAROAT3t: Transport of Glutarate, Extracellular, Antiport | AKG [extracellular] + Glutarate [cytosol] ⇌ AKG [cytosol] + Glutarate [extracellular] | several | - | slc22a6l | -
CE1918te: Transport by Oat1/Oat3 into Extracellular Space | AKG [cytosol] + 5-hydroxytryptophol [extracellular] ⇌ 5-hydroxytryptophol [cytosol] + AKG [extracellular] | several | - | slc22a6l or oatx or ENSSSAG00000058083 or slc22a4 or si:dkey-119m7.4 or LOC106603831 or LOC106571318 or ENSSSAG00000078305 | 14737013
HMR_4738 | 2-aminoadipate 6-semialdehyde [cytosol] + L-2-aminoadipate [mitochondria] ⇌ 2-aminoadipate 6-semialdehyde [mitochondria] + L-2-aminoadipate [cytosol] | several | - | - | -
L2AADPtr: Transport of L-2-Aminoadipate | L-2-aminoadipate [extracellular] ⇌ L-2-aminoadipate [cytosol] | several | - | - | -
HMR_4977 | acetoacetate [cytosol] + H+ [cytosol] → acetoacetate [mitochondria] + H+ [mitochondria] | several | - | ENSSSAG00000044081 or LOC106582732 or LOC106566043 | 12739169, 18305372